# LOC104812154 targets

Organism: Tarenaya hassleriana
Source: PlantRegMap
Method: promoter scan with the factor's binding motif, no further support

Genes with the motif in their promoter (262):
LOC104822239, LOC104801174, LOC104799220, LOC104827605, LOC104811827, LOC104809465, LOC104802525, LOC104810781, LOC104808578, LOC104808778, LOC104800624, LOC104813163, LOC104810516, LOC104800832, LOC104802383, LOC104811067, TRNAT-AGU, LOC104818724, LOC104811741, LOC104810030, LOC104800974, LOC104816171, LOC104827022, LOC104823582, LOC104805152,
LOC104801894, LOC104801237, LOC104819189, LOC104819105, LOC104814054, LOC104799491, LOC104822240, LOC104820836, LOC104816984, LOC104813320, LOC104798511, LOC104813821, LOC104801638, LOC104824067, LOC104814107, LOC104820316, LOC104818998, LOC104826381, LOC104799138, LOC104826342, LOC104808775, LOC104803186, LOC104800633, LOC104802435, LOC104804870,
LOC104818847, LOC104804796, LOC104819062, LOC104812995, LOC104815697, LOC104810523, LOC104819746, LOC104827236, LOC104824691, LOC104814991, LOC104804491, LOC104799953, LOC104822043, LOC104815836, LOC104821388, LOC104806401, LOC104807565, LOC104811145, LOC104824900, LOC104812410, LOC104805738, LOC104812899, LOC104811053, LOC104799446, LOC104826592,
LOC104816568, LOC104806018, LOC104823217, LOC104805697, LOC104814497, LOC104804791, LOC104814555, LOC104801384, LOC104811917, LOC104820522, LOC104821880, LOC104806358, LOC104816115, LOC104802363, LOC104798336, LOC104811786, LOC104821227, LOC104815018, LOC104813166, LOC104815694, LOC104815823, LOC104820031, LOC104801042, LOC104815209, LOC104805042,
LOC104811195, LOC104798469, LOC104800996, LOC104813549, LOC104811059, LOC104821943, LOC104814656, LOC104817136, LOC104823133, LOC104809203, LOC104817446, LOC104807657, LOC104810691, LOC104826573, LOC104804322, LOC104819061, LOC104821085, LOC104822986, LOC104817024, LOC104818929, LOC104809442, LOC104822596, LOC104818360, LOC104823956, LOC104802120,
LOC104826719, LOC104810976, LOC104804984, LOC104810043, LOC104827602, LOC104820330, LOC104800527, LOC104805895, LOC104810779, LOC104798380, LOC104819975, LOC104821455, LOC104813158, LOC104813656, LOC104800137, LOC104821820, LOC104799095, LOC104809771, LOC104820331, LOC104814129, LOC104827729, LOC104811387, LOC104820950, LOC104805229, LOC104801634,
LOC104826223, LOC104819397, LOC104820030, LOC104822984, LOC104809355, LOC104826433, LOC104823067, LOC104826441, LOC104826343, LOC104808522, LOC104813161, LOC104823720, LOC104823029, LOC104804720, LOC104821931, LOC104825939, LOC104811027, LOC104824543, LOC104826785, LOC104799008, LOC104827371, LOC104822999, LOC104825916, LOC104823247, LOC104822716,
LOC104806531, LOC104826593, LOC104820127, LOC104822397, LOC104811533, LOC104817720, LOC104813165, LOC104807633, LOC104826207, LOC104801853, LOC104816373, LOC104801945, LOC104807785, LOC104824811, LOC104813157, LOC104823132, LOC104823023, LOC104806802, LOC104809714, LOC104827102, LOC104811150, LOC104822132, LOC104804357, LOC104809827, LOC104806388,
LOC104800350, LOC104821645, LOC104798925, LOC104820594, LOC104810766, LOC104816716, LOC104827308, LOC104816511, LOC104824283, LOC104815748, LOC104816701, LOC104804884, LOC104818385, LOC104799528, LOC104798353, LOC104805997, LOC104805179, LOC104812189, LOC104814816, LOC104805012, LOC104803392, LOC104801636, LOC104802797, LOC104807424, LOC104822409,
LOC104803424, LOC104805151, LOC104799152, LOC104811554, LOC104801505, LOC104810518, LOC104811557, LOC104822056, LOC104801404, LOC104816969, LOC104811614, LOC104823541, LOC104823166, LOC104806454, LOC104812409, LOC104819819, LOC104819657, LOC104813127, LOC104825779, LOC104806816, LOC104813657, LOC104804157, LOC104812606, LOC104807784, LOC104808446,
LOC104798335, LOC104811994, LOC104812475, LOC104809315, LOC104815150, LOC104801024, LOC104803559, LOC104822061, LOC104822310, LOC104800206, LOC104814809, LOC104818580

Product: ETHYLENE INSENSITIVE 3-like 3 protein
